Selenocysteinyl-tRNA(Sec) biosynthesis in Celeribacter indicus

Class: Aminoacyl-tRNA biosynthesis. Proteins placed by automatic annotation (unreviewed entries).

Sub-pathway: L-seryl-tRNA(Sec) from L-serine and tRNA(Sec)
Step 1 of 1: serine--tRNA ligase (EC 6.1.1.11). Genes: serS (P73_1621, A0A0B5E015)
  tRNA(Ser) + L-serine + ATP = L-seryl-tRNA(Ser) + AMP + diphosphate + H(+) [RHEA:12292]
  tRNA(Sec) + L-serine + ATP = L-seryl-tRNA(Sec) + AMP + diphosphate + H(+) [RHEA:42580]
